One subsystem of Path2Models BMID000000141467, a genome-scale metabolic model of Takifugu rubripes: 16 reactions and 35 genes.
The model assigns no subsystems; reactions are grouped by the KEGG pathway of their KEGG reaction, so a group may be only a fragment of its pathway. Arrows are two-way because the pipeline did not curate directions.

reaction | equation | compartment | EC | gene rule | PMID
1-Acyl-glycerone-3-phosphate:long-chain-alcohol O-3-phospho-2-oxopropanyltransferase | 1-acylglycerone 3-phosphate + fatty alcohol <=> Long-chain acid anion + O-alkylglycerone phosphate | intracellular | 2.5.1.26 | agps | -
1-Alkyl-2-acyl-sn-glycero-3-phosphate phosphohydrolase | H2O + 2-Acyl-1-alkyl-sn-glycero-3-phosphate <=> 2 H(+) + phosphate + 1-alkyl-2-acyl-sn-glycerol | intracellular | 3.1.3.4 | LOC101065874 or plpp2b or LOC101070779 or plpp3 or ppap2d or plpp1a or lpin1b or lpin2 | -
CDPethanolamine:1-alkyl-2-acylglycerol ethanolaminephosphotransferase | CDP-ethanolamine(1-) + 1-alkyl-2-acyl-sn-glycerol <=> CMP + 1-alkyl-2-acyl-sn-glycero-3-phosphoethanolamine | intracellular | 2.7.8.1 | cept1b or selenoi | -
R07389 | 2-acyl-1-alkyl-sn-glycero-3-phosphocholine + CMP <=> CDP-choline(1-) + 1-alkyl-2-acyl-sn-glycerol | intracellular | 2.7.8.2 | cept1b | -
CDP-choline:1-alkyl-2-acetylglycerol cholinephosphotransferase | H(+) + 1-alkyl-2-acetyl-sn-glycero-3-phosphocholine + CMP <=> 1-alkyl-2-acetyl-sn-glycerol + CDP-choline(1-) | intracellular | 2.7.8.2 | cept1b | -
1-Alkyl-2-acetyl-sn-glycero-3-phosphocholine acetohydrolase | H(+) + 1-alkyl-sn-glycero-3-phosphocholine + acetate <=> 1-alkyl-2-acetyl-sn-glycero-3-phosphocholine + H2O | intracellular | 3.1.1.47 | pafah1b3 or pafah1b2 or pla2g7 or LOC101072346 or LOC101075526 or lpcat2 or lpcat4 or LOC101078533 | -
Acetyl-CoA:1-alkyl-sn-glycero-3-phosphocholine 2-O-acetyltransferase | 1-alkyl-sn-glycero-3-phosphocholine + acetyl-CoA(4-) <=> CoA + 1-alkyl-2-acetyl-sn-glycero-3-phosphocholine | intracellular | 2.3.1.67 | lpcat2 or lpcat4 or LOC101078533 or pafah1b3 or pafah1b2 or pla2g7 or LOC101072346 or LOC101075526 | -
Plasmanylcholine 2-acylhydrolase | 1-alkyl-sn-glycero-3-phosphocholine + fatty acid anion <=> 2-acyl-1-alkyl-sn-glycero-3-phosphocholine + H2O | intracellular | 3.1.1.4 | LOC101061653 or pla2g3 or pla2g10 or LOC101065347 or LOC101065943 or pla2g6 or pla2g12a or LOC101076669 or pla2g1b or LOC101078276 or lpcat2 or LOC101078533 | -
Acyl-CoA:1-alkyl-sn-glycero-3-phosphocholine O-acyltransferase | 1-alkyl-sn-glycero-3-phosphocholine + acyl-CoA <=> CoA + 2-acyl-1-alkyl-sn-glycero-3-phosphocholine | intracellular | 2.3.1.23, 2.3.1.63 | lpcat2 or LOC101078533 or LOC101061653 or pla2g3 or pla2g10 or LOC101065347 or LOC101065943 or pla2g6 or pla2g12a or LOC101076669 or pla2g1b or LOC101078276 | -
Plasmenylethanolamine 2-acylhydrolase | 1-(alk-1-enyl)-sn-glycero-3-phosphoethanolamine + fatty acid anion <=> 1-(alk-1-enyl)-2-acyl-sn-glycero-3-phosphoethanolamine + H2O | intracellular | 3.1.1.4 | LOC101061653 or pla2g3 or pla2g10 or LOC101065347 or LOC101065943 or pla2g6 or pla2g12a or LOC101076669 or pla2g1b or LOC101078276 or lpcat4 | -
Acyl-CoA:1-alkenylglycerophosphoethanolamine O-acyltransferase | CoA + 1-(alk-1-enyl)-2-acyl-sn-glycero-3-phosphoethanolamine <=> acyl-CoA + 1-(alk-1-enyl)-sn-glycero-3-phosphoethanolamine | intracellular | 2.3.1.121 | lpcat4 or LOC101061653 or pla2g3 or pla2g10 or LOC101065347 or LOC101065943 or pla2g6 or pla2g12a or LOC101076669 or pla2g1b or LOC101078276 | -
1-(1-Alkenyl)-sn-glycero-3-phosphoethanolamine ethanolaminehydrolase | H(+) + H2O + 1-(alk-1-enyl)-sn-glycero-3-phosphoethanolamine <=> ethanolamine + 1-(1-Alkenyl)-sn-glycero-3-phosphate | intracellular | 3.1.4.39 | enpp2 | -
R07385 | H(+) + 1-(alk-1-enyl)-2-acyl-sn-glycero-3-phosphoethanolamine + H2O <=> ethanolamine + 2-Acyl-1-(1-alkenyl)-sn-glycero-3-phosphate | intracellular | 3.1.4.4 | pld1a or pld2 or pld3 or pld4 | -
Lysoplasmalogen ethanolamine phosphohydrolase | H2O + 1-(alk-1-enyl)-sn-glycero-3-phosphoethanolamine <=> H(+) + phosphoethanolamine + 1-(1-Alkenyl)-sn-glycerol | intracellular | 3.1.4.- | enpp6 | -
Plasmenylethanolamine ethanolamine phosphohydrolase | H(+) + phosphoethanolamine + 1-O-(alk-1-enyl)-2-O-acylglycerol <=> 1-(alk-1-enyl)-2-acyl-sn-glycero-3-phosphoethanolamine + H2O | intracellular | 3.1.4.3 | cept1b or selenoi | -
R07384 | H(+) + 1-(alk-1-enyl)-2-acyl-sn-glycero-3-phosphoethanolamine + CMP <=> 1-O-(alk-1-enyl)-2-O-acylglycerol + CDP-ethanolamine(1-) | intracellular | 2.7.8.1 | cept1b or selenoi | -

Subsystem: Ether lipid metabolism